MapMan bin: Lipid metabolism > sphingolipid biosynthesis
Species: Setaria italica
Database: MapMan bin assignment (PLAZA 5.0)
Identifier: 5.4
Parent bin: Lipid metabolism
Child terms with annotated genes: Lipid metabolism > sphingolipid biosynthesis > serine C-palmitoyltransferase complex (6); Lipid metabolism > sphingolipid biosynthesis > delta-8 sphingolipid desaturase (SLD) (2); Lipid metabolism > sphingolipid biosynthesis > sphingolipid fatty acid 2-hydroxylase (FAH) (2); Lipid metabolism > sphingolipid biosynthesis > ceramide glucosyltransferase (GCS) (1); Lipid metabolism > sphingolipid biosynthesis > ceramide kinase (1); Lipid metabolism > sphingolipid biosynthesis > glycosylinositol phosphorylceramide (GIPC) biosynthesis (7); Lipid metabolism > sphingolipid biosynthesis > serine C-palmitoyltransferase regulator (ORM) (3); Lipid metabolism > sphingolipid biosynthesis > ketosphinganine reductase (TSC10) (1); Lipid metabolism > sphingolipid biosynthesis > sphingobase hydroxylase (SBH) (4); Lipid metabolism > sphingolipid biosynthesis > delta-4 sphingolipid desaturase (DSD) (1); Lipid metabolism > sphingolipid biosynthesis > ceramide synthase (LOH) (4); Lipid metabolism > sphingolipid biosynthesis > sphingosine transfer protein (2); Lipid metabolism > sphingolipid biosynthesis > sphingoid long-chain base kinase (3); Lipid metabolism > sphingolipid biosynthesis > sphingoid long-chain base phosphate phosphatase (2)

Lipid metabolism > sphingolipid biosynthesis > serine C-palmitoyltransferase complex (6):
- Seita.2G120000
- Seita.2G120100
- Seita.5G438700
- Seita.7G169000
- Seita.8G132400
- Seita.9G467500

Lipid metabolism > sphingolipid biosynthesis > delta-8 sphingolipid desaturase (SLD) (2):
Seita.2G180200, Seita.5G198200

Lipid metabolism > sphingolipid biosynthesis > sphingolipid fatty acid 2-hydroxylase (FAH) (2):
- Seita.3G398700
- Seita.9G068500

Lipid metabolism > sphingolipid biosynthesis > ceramide glucosyltransferase (GCS) (1):
Seita.5G420000

Lipid metabolism > sphingolipid biosynthesis > ceramide kinase (1):
Seita.1G258500

Lipid metabolism > sphingolipid biosynthesis > glycosylinositol phosphorylceramide (GIPC) biosynthesis (7):
Seita.3G164000 Seita.3G221700 Seita.3G294100 Seita.4G271600 Seita.5G382400 Seita.7G167700 Seita.9G137600

Lipid metabolism > sphingolipid biosynthesis > serine C-palmitoyltransferase regulator (ORM) (3):
Seita.1G269600, Seita.2G124100, Seita.7G202200

Lipid metabolism > sphingolipid biosynthesis > ketosphinganine reductase (TSC10) (1):
- Seita.1G287300

Lipid metabolism > sphingolipid biosynthesis > sphingobase hydroxylase (SBH) (4):
Seita.1G319200, Seita.2G399500, Seita.4G098000, Seita.5G251000

Lipid metabolism > sphingolipid biosynthesis > delta-4 sphingolipid desaturase (DSD) (1):
- Seita.7G177500

Lipid metabolism > sphingolipid biosynthesis > ceramide synthase (LOH) (4):
Seita.1G304800, Seita.2G190100, Seita.1G211000, Seita.9G456200

Lipid metabolism > sphingolipid biosynthesis > sphingosine transfer protein (2):
Seita.9G120000, Seita.9G065000

Lipid metabolism > sphingolipid biosynthesis > sphingoid long-chain base kinase (3):
- Seita.9G191800
- Seita.6G060600
- Seita.7G184500

Lipid metabolism > sphingolipid biosynthesis > sphingoid long-chain base phosphate phosphatase (2):
Seita.5G233600, Seita.9G047300
